Organism: Spirodela polyrhiza
Source: MapMan bin assignment (MapMan store resource 545)

Genes assigned to this bin (15):
spipo0g0133900, spipo0g0135600, spipo11g0022000, spipo15g0022600, spipo1g0107400, spipo27g0011800, spipo28g0021100, spipo28g0021300, spipo28g0021600, spipo2g0075100, spipo30g0016000, spipo3g0068900, spipo4g0110800, spipo5g0009100, spipo6g0032200

MapMan bin: Solute transport > carrier-mediated transport > DMT superfamily > solute transporter (UmamiT)
Identifier: 24.2.1.5
Parent bin: Solute transport > carrier-mediated transport > DMT superfamily
